One subsystem of Gut microbiome atlas model msp_0443, a genome-scale metabolic model of unclassified Parabacteroides (metagenomic species pangenome msp_0443): 16 reactions.
The model file names no subsystems; reactions are grouped by the subsystem or pathway that their identifiers have in BiGG, VMH, KEGG or MetaCyc, so a group may be only a fragment of its pathway.

1. beta-D-Glucoside glucohydrolase, EC 3.2.1.21
   H2O + CELB => 2 beta-D-Glucose  (cytosol)

2. 1,4-beta-D-Glucan glucohydrolase, EC 3.2.1.74, 3.2.1.21
   H2O + CELB => 2 D-Glucose  (cytosol)

3. Amylomaltase (maltotriose), EC 2.4.1.25
   Maltose + Amylotriose <=> D-Glucose + Maltotetraose  (cytosol)

4. Amylomaltase (maltotetraose), EC 2.4.1.25
   Maltose + Maltotetraose <=> D-Glucose + Maltopentaose  (cytosol)

5. Amylomaltase (maltopentaose), EC 2.4.1.25
   Maltose + Maltopentaose <=> D-Glucose + Maltohexaose  (cytosol)

6. UDP-D-glucuronate carboxy-lyase, EC 4.1.1.35
   H+ + UDPglucuronate <=> CO2 + UDP-xylose  (cytosol)

7. beta-D-Glucose 1-phosphate 1,6-phosphomutase, EC 5.4.2.6
   beta-D-Glucose 1-phosphate <=> beta-D-Glucose 6-phosphate  (cytosol)

8. Sucrose 6-phosphate fructohydrolase, EC 3.2.1.26
   H2O + 6-Phosphosucrose => D-glucose-6-phosphate + D-Fructose  (cytosol)

9. UDPglucose:D-fructose 2-alpha-D-glucosyltransferase, EC 2.4.1.13
   UDP-glucose + D-Fructose <=> UDP + Sucrose  (cytosol)

10. Dextrin 6-alpha-D-glucanohydrolase, EC 3.2.1.33
   H2O + Starch => D-Glucose + Amylose  (cytosol)

11. 1,4-alpha-D-Glucan:orthophosphate alpha-D-glucosyltransferase, EC 2.4.1.1
   Phosphate + H+ + Starch <=> Glucose-1-phosphate + Amylose  (cytosol)

12. ATP:alpha-D-glucose-1-phosphate adenyltransferase, EC 2.7.7.27
   ATP + Glucose-1-phosphate <=> PPi + ADPglucose  (cytosol)

13. Cyclomaltodextrin dextrin-hydrolase (decyclizing), EC 3.2.1.54
   H2O + Cyclomaltodextrin => Maltodextrin  (cytosol)

14. D-Glucoside glucohydrolase, EC 3.2.1.21
   H2O + D-Glucoside => D-Glucose + ROH  (cytosol)

15. 1,4-alpha-D-Glucan maltohydrolase, EC 3.2.1.2
   Starch => 4 D-Glucose + Maltose  (cytosol)

16. alpha-D-Glucoside glucohydrolase, EC 3.2.1.20
   H2O + Maltose => 2 D-Glucose  (cytosol)

Subsystem: Starch and sucrose metabolism